Pathway: Galactose metabolism - Staphylococcus ursi
KEGG pathway surs00052
Organism: Staphylococcus ursi (Prokaryotes > Bacteria > Bacilli > Staphylococcus)
Derived from the reference map by orthology, which does not show that the pathway is active here.
Only part of this genome's gene assignments is listed here.
Class: Metabolism > Carbohydrate metabolism

Reactions
- D-Tagatose 6-phosphate <=> D-Tagatose 1,6-bisphosphate. D-Tagatose 6-phosphate + ATP <=> D-Tagatose 1,6-bisphosphate + ADP (R03236, EC 2.7.1.11). Catalysed by 6-phosphofructokinase 1: pfkA (GZH82_06475).
- D-Tagatose 6-phosphate <=> D-Tagatose 1,6-bisphosphate. CTP + D-Tagatose 6-phosphate <=> CDP + D-Tagatose 1,6-bisphosphate (R03237, EC 2.7.1.11). Catalysed by 6-phosphofructokinase 1: pfkA.
- D-Tagatose 6-phosphate <=> D-Tagatose 1,6-bisphosphate. UTP + D-Tagatose 6-phosphate <=> UDP + D-Tagatose 1,6-bisphosphate (R03238, EC 2.7.1.11). Catalysed by 6-phosphofructokinase 1: pfkA.
- D-Tagatose 6-phosphate <=> D-Tagatose 1,6-bisphosphate. ITP + D-Tagatose 6-phosphate <=> IDP + D-Tagatose 1,6-bisphosphate (R03239, EC 2.7.1.11). Catalysed by 6-phosphofructokinase 1: pfkA.
